Organism: Roseovarius faecimaris. Proteins placed by automatic annotation (unreviewed entries).

Sub-pathway: chorismate from D-erythrose 4-phosphate and phosphoenolpyruvate
Step 2 of 7: 3-dehydroquinate synthase (EC 4.2.3.4). Genes: aroB (EI983_07540, A0A6I6IZU4)
  7-phospho-2-dehydro-3-deoxy-D-arabino-heptonate = 3-dehydroquinate + phosphate [RHEA:21968]
Step 3 of 7: 3-dehydroquinate dehydratase (EC 4.2.1.10). Genes: aroQ (EI983_08995, A0A6I6IMR9)
  3-dehydroquinate = 3-dehydroshikimate + H2O [RHEA:21096]
Step 4 of 7: shikimate dehydrogenase (NADP(+)) (EC 1.1.1.25). Genes: aroE (EI983_18525, A0A6I6ISU9)
  shikimate + NADP(+) = 3-dehydroshikimate + NADPH + H(+) [RHEA:17737]
Step 5 of 7: shikimate kinase (EC 2.7.1.71). Genes: aroK (EI983_07535, A0A6I6IRE3)
  shikimate + ATP = 3-phosphoshikimate + ADP + H(+) [RHEA:13121]
Step 6 of 7: 3-phosphoshikimate 1-carboxyvinyltransferase (EC 2.5.1.19). Genes: aroA (EI983_03560, A0A6I6IL87)
  3-phosphoshikimate + phosphoenolpyruvate = 5-O-(1-carboxyvinyl)-3-phosphoshikimate + phosphate [RHEA:21256]
Step 7 of 7: chorismate synthase (EC 4.2.3.5). Genes: aroC (EI983_00555, A0A6I6IJ49)
  5-O-(1-carboxyvinyl)-3-phosphoshikimate = chorismate + phosphate [RHEA:21020]

Pathway: chorismate biosynthesis (metabolic intermediate biosynthesis) in Roseovarius faecimaris.
